EMBL GEMs Marinomonas fungiae JCM 18476: Exchange and demand reactions
Organism: Marinomonas fungiae JCM 18476
232 reactions.

Boundary reactions, extracellular space, both ways: (S)-Propane-1,2-diol; D-Glucose; H2O; H+; Bicarbonate; 2-Phosphoglycolate; 3,4-Dihydroxybenzoate; 3,4-Dihydroxy-trans-cinnamate; L-Leucine; 3 Hydroxyphenylacetic acid; 3-Methylbutanoic acid; L-alanine-D-glutamate-meso-2,6-diaminoheptanedioate; 4-Hydroxyphenylacetaldehyde; L-Alanine; 4-Hydroxy-L-threonine; Chloride; L-alanine-D-glutamate-meso-2,6-diaminoheptanedioate-D-alanine; 6-Phospho-D-gluconate; Dextrin; L-Arabinose; 4-Aminobutanoate; Acetoacetate; Acetaldehyde; N-Acetyl-D-galactosamine 1-phosphate; N-Acetyl-D-glucosamine 1-phosphate; Acetate; Choline; Phosphate; O-Acetyl-L-serine; Ammonium; Agmatine; 2-Oxoglutarate; L-Malate; D-Alanyl-D-alanine; L-Asparagine; L-Cysteine; D-Alanine; L-Glutamine; Glycine; L-Serine; L-Threonine; L-Arginine; Allantoin; AMP; Cys-Gly; Maltose; Amylose (n=300 repeat units, alpha-1,4-glc); N-Acetyl-D-glucosamine(anhydrous)N-Acetylmuramic acid; D Arabinose; Fe3+; L-Lysine; Ornithine; L-Aspartate; Arsenite; Arsenate; Potassium; L-Proline; Cellobiose; Methanol; Butanol; Butyrate (n-C4:0); Benzaldehyde; Benzoate; Calcium; Choline sulfate; Citrate; Magnesium; Mn2+; Co2+; Zinc; Succinate; Formate; Cold adapted KDO(2)-lipid (A); Oxalate; CMP; CO2; Coniferol; Cu2+; Cu+; Hydrogen cyanide; O2; L-Cystathionine; L-Glutamate; Cytidine; Deoxyinosine; DAMP; Decanoate (n-C10:0); DCMP; Deoxycytidine; Dodecanoate (n-C12:0); DGMP; Deoxyguanosine; Dihydroxyacetone; DIMP; D-Lactate; Dimethyl sulfide; Dimethyl sulfoxide; DTMP; DUMP; 1-deoxy-D-xylulose; Phosphoethanolamine KDO(2)-lipid (A); D-Galacturonate; Hexadecanoate (n-C16:0); Hexadecenoate (n-C16:1); Octadecanoate (n-C18:0); Octadecenoate (n-C18:1); Tetradecanoate (n-C14:0); Ethanolamine; Ethanol; H2; Formaldehyde; Fe2+; Fe(III)dicitrate; Enterochelin; Fe-enterobactin; Formamide; D-Fructose; L-Fucose; Fumarate; D-Glucose 1-phosphate; Sn-Glycero-3-phosphocholine; Sn-Glycero-3-phosphoethanolamine; Glycerophosphoglycerol; Sn-Glycero-3-phospho-1-inositol; Glycerophosphoserine; Alpha-D-Galactose 1-phosphate; D-Galactose; Beta D-Galactose; Reduced glutathione; D-Gluconate; D-Glucuronate 1-phosphate; D-Glucuronate; Glycerol 3-phosphate; Glycine betaine; Glycerol 2-phosphate; Glycolate; Glycogen (n=1500 repeat units) (glc alpha 1,4/6 glc); Glycerol; 4-Amino-4-deoxy-L-arabinose modified core oligosaccharide lipid A (G. metallireducens, variant 1); GMP; Guanosine; Hydrogen peroxide; Guanine; Hydrogen sulfide; L-Histidine; L-Homoserine; 4-Hydroxyphenylacetate; 3-(3-hydroxy-phenyl)propionate; Hypoxanthine; Hexanoate (n-C6:0).

Boundary reactions, extracellular space, both ways: Taurine; L-Isoleucine; IMP; Indole; Myo-Inositol; KDO(2)-lipid IV(A); Lactose; L-alanine-L-glutamate; Lipoate; L-Lactate; Maltoheptaose; D-Mannose; Melibiose; L-Methionine; Molybdate; Undecaprenyl diphosphate; Nitrous oxide; Nicotinate; NMN; Nitrite; UMP; Nitrate; Nitric oxide; Undecaprenyl diphosphate galactose-rhamnose-mannose-abequose-acetyl; Octanoate (n-C8:0); Phenylacetaldehyde; Phenylacetic acid; Propionate (n-C3:0); 1-Propanol; L-Prolinylglycine; Putrescine; Pyridoxamine; Pyruvate; Quinate; UDPglucose; Sulfate; L-Tyrosine; L-Valine; Raffinose; Ribitol; Spermidine; Thiocyanate; UDPgalactose; Urea; D-Ribose; Salmochelin-S4-Fe-III; Salmochelin-S4; Sulfite; Sulfur; Sucrose; Trans 4 Hydroxycinnamate; D-tartrate; L-tartrate; Tetrathionate; Thiamin; Thymidine; Trimethylamine; Trimethylamine N-oxide; Toluene; Trehalose; Thiosulfate; Tetradecenoate (n-C14:1); Tyramine; UDP-N-acetyl-D-glucosamine; Undecaprenyl phosphate; UDP-N-acetyl-D-galactosamine; UDP-D-glucuronate; Uracil; Xanthine; Xanthosine 5'-phosphate; Xanthosine; D-Xylose; L-Xylulose.

Boundary reactions, cytosol, leaves the system: 2-Octaprenyl-6-hydroxyphenol; P-Cresol; 4-Hydroxy-benzyl alcohol; 5'-deoxyribose; Bis-molybdopterin guanine dinucleotide; Heme O; Lipoate (protein bound); (2R,4S)-2-methyl-2,3,3,4-tetrahydroxytetrahydrofuran; Siroheme.